Phosphatidylethanolamine biosynthesis in Sphingomonas zeae

Class: Phospholipid metabolism. Proteins placed by automatic annotation (unreviewed entries).

Sub-pathway: phosphatidylethanolamine from CDP-diacylglycerol
Step 2 of 2: phosphatidylserine decarboxylase (EC 4.1.1.65). Genes: psd (HP438_02105, A0A7Y6EFV9)
  a 1,2-diacyl-sn-glycero-3-phospho-L-serine + H(+) = a 1,2-diacyl-sn-glycero-3-phosphoethanolamine + CO2 [RHEA:20828]

Not placed at a step:
Other members. Genes: psd (HP438_19645, A0A7Y6EJ31)
